Organism: Mumia zhuanghuii. Proteins placed by automatic annotation (unreviewed entries).

Member: maltokinase (EC 2.7.1.175). Genes: FE697_019790 (A0A5Q6RJ39)
  D-maltose + ATP = alpha-maltose 1-phosphate + ADP + H(+) [RHEA:31915]
Other members. Genes: glgB (FHE65_28335, A0A5C4MDW3), glgB (FE697_019795, A0A5Q6RJD3)

Pathway: glycogen biosynthesis (glycan biosynthesis) in Mumia zhuanghuii.
